Organism: Pseudohalocynthiibacter aestuariivivens RR4-35, genome GCF_011040495.1 (Alphaproteobacteria); 10 of 18 orthologous groups of one pathway present.

- GlpA, Glycerol-3-phosphate dehydrogenase (COG0578; EC 1.1.5.3): G5B38_RS07565 (WP_165193744.1, 525 aa)
  a quinone + sn-glycerol 3-phosphate = dihydroxyacetone phosphate + a quinol
- GpsA, Glycerol-3-phosphate dehydrogenase (COG0240; EC 1.1.1.94): G5B38_RS07620 (WP_165193762.1, 321 aa)
  (1) sn-glycerol 3-phosphate + NAD(+) = dihydroxyacetone phosphate + NADH + H(+). (2) sn-glycerol 3-phosphate + NADP(+) = dihydroxyacetone phosphate + NADPH + H(+)
- LldD, Isopentenyl-diphosphate delta-isomerase (COG1304; EC 5.3.3.2): G5B38_RS13510 (WP_165195742.1, 387 aa), G5B38_RS18475 (WP_206295716.1, 378 aa)
  isopentenyl diphosphate = dimethylallyl diphosphate
- Dxr, 1-deoxy-D-xylulose 5-phosphate reductoisomerase (COG0743; EC 1.1.1.267): G5B38_RS01795 (WP_165192151.1, 391 aa)
  2-C-methyl-D-erythritol 4-phosphate + NADP(+) = 1-deoxy-D-xylulose 5-phosphate + NADPH + H(+)
- IspA, Geranylgeranyl pyrophosphate synthase (COG0142; EC 2.5.1.10): G5B38_RS02645 (WP_241188170.1, 287 aa), G5B38_RS15960 (WP_165196618.1, 333 aa)
  isopentenyl diphosphate + (2E)-geranyl diphosphate = (2E,6E)-farnesyl diphosphate + diphosphate
- IspD, 2-C-methyl-D-erythritol 4-phosphate cytidylyltransferase (COG1211; EC 2.7.7.60): G5B38_RS02130 (WP_165192204.1, 374 aa)
  2-C-methyl-D-erythritol 4-phosphate + CTP + H(+) = 4-CDP-2-C-methyl-D-erythritol + diphosphate
- IspE, 4-diphosphocytidyl-2-C-methyl-D-erythritol 2-phosphate synthase (COG1947; EC 2.7.1.148): G5B38_RS15965 (WP_241188122.1, 287 aa)
  4-CDP-2-C-methyl-D-erythritol + ATP = 4-CDP-2-C-methyl-D-erythritol 2-phosphate + ADP + H(+)
- IspF, 2-C-methyl-D-erythritol 2,4-cyclodiphosphate synthase (COG0245; EC 4.6.1.12): G5B38_RS02130 (WP_165192204.1, 374 aa)
  4-CDP-2-C-methyl-D-erythritol 2-phosphate = 2-C-methyl-D-erythritol 2,4-cyclic diphosphate + CMP
- IspG, 4-hydroxy-3-methylbut-2-enyl diphosphate synthase IspG/GcpE (COG0821; EC 1.17.7.1;EC 1.17.7.3): G5B38_RS04115 (WP_165192587.1, 377 aa)
  (2E)-4-hydroxy-3-methylbut-2-enyl diphosphate + 2 oxidized [2Fe-2S]-[ferredoxin] + H2O = 2-C-methyl-D-erythritol 2,4-cyclic diphosphate + 2 reduced [2Fe-2S]-[ferredoxin] + H(+); (2E)-4-hydroxy-3-methylbut-2-enyl diphosphate + oxidized [flavodoxin] + H2O + 2 H(+) = 2-C-methyl-D-erythritol 2,4-cyclic diphosphate + reduced [flavodoxin]
- IspH, 4-Hydroxy-3-methylbut-2-enyl diphosphate reductase IspH (COG0761; EC 1.17.7.4): G5B38_RS16325 (WP_165196748.1, 316 aa)
  (1) isopentenyl diphosphate + 2 oxidized [2Fe-2S]-[ferredoxin] + H2O = (2E)-4-hydroxy-3-methylbut-2-enyl diphosphate + 2 reduced [2Fe-2S]-[ferredoxin] + 2 H(+). (2) dimethylallyl diphosphate + 2 oxidized [2Fe-2S]-[ferredoxin] + H2O = (2E)-4-hydroxy-3-methylbut-2-enyl diphosphate + 2 reduced [2Fe-2S]-[ferredoxin] + 2 H(+)
Not found in this genome: DAK1 (COG2376), GldA (COG0371), PksG (COG3425), HMG1 (COG1257), ERG12 (COG1577), ERG8 (COG3890), MVD1 (COG3407), Idi (COG1443)

Pathway or system: Isoprenoid biosynthesis.
